# Degradation of flavonoids - Brenneria goodwinii
KEGG pathway bgj00946
Organism: Brenneria goodwinii (Prokaryotes > Bacteria > Enterobacteria > Brenneria)
Genes are placed on KEGG's reference pathway by orthology. The organism may not use every step.
Only part of this genome's gene assignments is listed here.
Class: Metabolism > Biosynthesis of other secondary metabolites

Reactions:
Daidzin => Daidzein. Daidzin + H2O <=> Daidzein + beta-D-Glucose (R13051, EC 3.2.1.21). Catalysed by beta-glucosidase: AWC36_00135, AWC36_04745, AWC36_15975.
Genistin => Genistein. Genistin + H2O <=> Genistein + beta-D-Glucose (R13052, EC 3.2.1.21). Catalysed by beta-glucosidase: AWC36_00135, AWC36_04745, AWC36_15975.
Rutin => Isoquercitrin. Rutin + H2O <=> Isoquercitrin + beta-L-Rhamnose (R13063, EC 3.2.1.40). Catalysed by alpha-L-rhamnosidase: AWC36_05820.
Isoquercitrin => Quercetin. Isoquercitrin + H2O <=> Quercetin + beta-D-Glucose (R13065, EC 3.2.1.21). Catalysed by beta-glucosidase: AWC36_00135, AWC36_04745, AWC36_15975.
Naringin => Naringenin 7-O-beta-D-glucoside. Naringin + H2O <=> Naringenin 7-O-beta-D-glucoside + beta-L-Rhamnose (R13064, EC 3.2.1.40). Catalysed by alpha-L-rhamnosidase: AWC36_05820.
Naringenin 7-O-beta-D-glucoside => Naringenin. Naringenin 7-O-beta-D-glucoside + H2O <=> Naringenin + beta-D-Glucose (R13081, EC 3.2.1.21). Catalysed by beta-glucosidase: AWC36_00135, AWC36_04745, AWC36_15975.
